Isopentenyl diphosphate biosynthesis via DXP pathway in Mycolicibacterium mucogenicum DSM 44124

Class: Isoprenoid biosynthesis. Proteins placed by automatic annotation (unreviewed entries).

Sub-pathway: isopentenyl diphosphate from 1-deoxy-D-xylulose 5-phosphate
Step 1 of 6: 1-deoxy-D-xylulose-5-phosphate reductoisomerase (EC 1.1.1.267). Genes: dxr (C1S78_011460, A0A8E4RBR6)
  2-C-methyl-D-erythritol 4-phosphate + NADP(+) = 1-deoxy-D-xylulose 5-phosphate + NADPH + H(+) [RHEA:13717]
Step 3 of 6: 4-(cytidine 5'-diphospho)-2-C-methyl-D-erythritol kinase (EC 2.7.1.148). Genes: ispE (C1S78_004670, A0A8E4R9V2)
  4-CDP-2-C-methyl-D-erythritol + ATP = 4-CDP-2-C-methyl-D-erythritol 2-phosphate + ADP + H(+) [RHEA:18437]
Step 4 of 6: 2-C-methyl-D-erythritol 2,4-cyclodiphosphate synthase (EC 4.6.1.12). Genes: ispF (C1S78_025775, A0A8E4R741)
  4-CDP-2-C-methyl-D-erythritol 2-phosphate = 2-C-methyl-D-erythritol 2,4-cyclic diphosphate + CMP [RHEA:23864]
Step 5 of 6: (E)-4-hydroxy-3-methylbut-2-enyl-diphosphate synthase (flavodoxin) (EC 1.17.7.3). Genes: ispG (C1S78_011470, A0A8E4RBQ4)
  (2E)-4-hydroxy-3-methylbut-2-enyl diphosphate + oxidized [flavodoxin] + H2O + 2 H(+) = 2-C-methyl-D-erythritol 2,4-cyclic diphosphate + reduced [flavodoxin] [RHEA:43604]
Step 6 of 6: 4-hydroxy-3-methylbut-2-enyl diphosphate reductase (EC 1.17.7.4). Genes: ispH (C1S78_005440, A0A8E4RA49)
  dimethylallyl diphosphate + 2 oxidized [2Fe-2S]-[ferredoxin] + H2O = (2E)-4-hydroxy-3-methylbut-2-enyl diphosphate + 2 reduced [2Fe-2S]-[ferredoxin] + 2 H(+) [RHEA:24825]
  isopentenyl diphosphate + 2 oxidized [2Fe-2S]-[ferredoxin] + H2O = (2E)-4-hydroxy-3-methylbut-2-enyl diphosphate + 2 reduced [2Fe-2S]-[ferredoxin] + 2 H(+) [RHEA:24488]
